Glyoxylate cycle in Christiangramia aestuarii

Class: Carbohydrate metabolism. Proteins placed by automatic annotation (unreviewed entries).

Sub-pathway: (S)-malate from isocitrate
Step 2 of 2: malate synthase (EC 2.3.3.9). Genes: aceB (FLP08_02765, A0A7M3SY02)
  glyoxylate + acetyl-CoA + H2O = (S)-malate + CoA + H(+) [RHEA:18181]
